Lipoprotein biosynthesis (signal peptide cleavage) in Pseudolysinimonas yzui

Class: Protein modification. Proteins placed by automatic annotation (unreviewed entries).

Other members. Genes: lspA (GCM10011600_08960, A0A8J3GP87), lspA (GCM10011600_11780, A0A8J3GPV1)
